SLC7A8
Organism: Homo sapiens
Evidence: text mining, prediction, high-throughput screens or automatic expansion of pathway diagrams; not curated as such by hand
Identifier: Q9UHI5
Protein name: Large neutral amino acids transporter small subunit 2

Text-mined or predicted regulation:
- Transcription factors without a cited paper, each regulates transcription of SLC7A8: ATF7, IKZF1, MNT, PGR, PRDM1, ZNF318, ZNF639, ZNF644 [ReMap, DoRothEA confidence D]; BATF, EBF1, EP300, IRF4 [ENCODE-distal]; CEBPA, CTCF, E2F1, EGR1, FOXA1, MITF, STAT1, TFAP2C, ZNF263 [PAZAR, DoRothEA confidence D]; FOS [JASPAR, PAZAR, DoRothEA confidence C]; GATA2 [ENCODE-proximal, PAZAR, DoRothEA confidence D]; GATA3 [HOCOMOCO, PAZAR, DoRothEA confidence C]; MAFF, MAFK, TAL1 [ENCODE-proximal]; STAT2 [HOCOMOCO, ReMap, DoRothEA confidence C]